Propanoate degradation in Paenalicyclobacillus ferrooxydans

Class: Organic acid metabolism. Proteins placed by automatic annotation (unreviewed entries).

Member: methylisocitrate lyase (EC 4.1.3.30). Genes: AN477_15535 (A0A0P9CI94)
  (2S,3R)-3-hydroxybutane-1,2,3-tricarboxylate = pyruvate + succinate [RHEA:16809]
